A KEGG organism pathway
Organism: Gymnodinialimonas ceratoperidinii (Prokaryotes > Bacteria > Alphaproteobacteria > Gymnodinialimonas)
Derived from the reference map by orthology, which does not show that the pathway is active here.

## Reaction sequence 1 (genes listed for only part of it)
1) Acetyl-CoA => Pyruvate. Reaction R01196 or R10866. No gene is listed for this step.
2) Pyruvate => Phosphoenolpyruvate. ATP + Pyruvate + Orthophosphate <=> AMP + Phosphoenolpyruvate + Diphosphate (R00206, EC 2.7.9.1). Catalysed by pyruvate, orthophosphate dikinase: KYE46_08785.
3) Phosphoenolpyruvate => Oxaloacetate. Reaction R00345. No gene is listed for this step.
* Alternative to steps 2-3: Pyruvate => Oxaloacetate. ATP + Pyruvate + HCO3- <=> ADP + Orthophosphate + Oxaloacetate (R00344, EC 6.4.1.1). Catalysed by pyruvate carboxylase: KYE46_08525.
4) Oxaloacetate => (S)-Malate. (S)-Malate + NAD+ <=> Oxaloacetate + NADH + H+ (R00342, EC 1.1.1.37). Catalysed by malate dehydrogenase: mdh (KYE46_04245).
5) (S)-Malate <=> Fumarate. (S)-Malate <=> Fumarate + H2O (R01082, EC 4.2.1.2). Catalysed by fumarate hydratase, class II: fumC (KYE46_10795).
6) Fumarate <=> Succinate. Quinone + Succinate <=> Hydroquinone + Fumarate (R02164, EC 1.3.5.1). Catalysed by succinate dehydrogenase flavoprotein subunit: sdhA (KYE46_04200); succinate dehydrogenase iron-sulfur subunit: KYE46_04175; succinate dehydrogenase cytochrome b subunit: sdhC (KYE46_04210); succinate dehydrogenase membrane anchor subunit: sdhD (KYE46_04205); succinate dehydrogenase flavoprotein subunit: KYE46_03240; succinate dehydrogenase iron-sulfur subunit: KYE46_03255; succinate dehydrogenase subunit C: KYE46_03250; succinate dehydrogenase subunit D: KYE46_03245.
7) Succinate => Succinyl-CoA. ATP + Succinate + CoA <=> ADP + Orthophosphate + Succinyl-CoA (R00405, EC 6.2.1.5). Catalysed by succinyl-CoA synthetase alpha subunit: sucD (KYE46_04260); succinyl-CoA synthetase beta subunit: sucC (KYE46_04250).
8) Succinyl-CoA => 2-Oxoglutarate. Reaction R01197. No gene is listed for this step.
9) 2-Oxoglutarate => Isocitrate. Isocitrate + NADP+ <=> 2-Oxoglutarate + CO2 + NADPH + H+ (R00267, EC 1.1.1.42). Catalysed by isocitrate dehydrogenase: KYE46_10695, KYE46_10700.
10) Isocitrate => cis-Aconitate. Isocitrate <=> cis-Aconitate + H2O (R01900, EC 4.2.1.3). Catalysed by aconitate hydratase A / 2-methylisocitrate dehydratase: acnA (KYE46_09145).
11) cis-Aconitate => Citrate. Citrate <=> cis-Aconitate + H2O (R01325, EC 4.2.1.3). Catalysed by aconitate hydratase A / 2-methylisocitrate dehydratase: acnA.
12) Citrate => (3S)-Citryl-CoA. Reaction R01322. No gene is listed for this step.
13) (3S)-Citryl-CoA => Oxaloacetate + Acetyl-CoA. Reaction R00354. No gene is listed for this step.

## Further reactions
* Acetyl-CoA => Malonyl-CoA. ATP + Acetyl-CoA + HCO3- <=> ADP + Orthophosphate + Malonyl-CoA (R00742, EC 6.4.1.2). Catalysed by acetyl-CoA carboxylase, biotin carboxylase subunit: accC (KYE46_08855); acetyl-CoA carboxylase carboxyl transferase subunit alpha: KYE46_00385; acetyl-CoA carboxylase carboxyl transferase subunit beta: accD (KYE46_01300); acetyl-CoA carboxylase biotin carboxyl carrier protein: accB (KYE46_08860).
* (S)-Methylmalonyl-CoA => (R)-Methylmalonyl-CoA. (R)-Methylmalonyl-CoA <=> (S)-Methylmalonyl-CoA (R02765, EC 5.1.99.1). Catalysed by methylmalonyl-CoA/ethylmalonyl-CoA epimerase: KYE46_03160, mce (KYE46_06820).
* (R)-Methylmalonyl-CoA <=> Succinyl-CoA (R00833, EC 5.4.99.2). Catalysed by methylmalonyl-CoA mutase: scpA (KYE46_05855).
* L-Malyl-CoA <=> Acetyl-CoA + Glyoxylate (R00473, EC 4.1.3.24). Catalysed by malyl-CoA/(S)-citramalyl-CoA lyase: KYE46_00395.
* Propanoyl-CoA => L-erythro-3-Methylmalyl-CoA. Propanoyl-CoA + Glyoxylate <=> L-erythro-3-Methylmalyl-CoA (R00934, EC 4.1.3.24). Catalysed by malyl-CoA/(S)-citramalyl-CoA lyase: KYE46_00395.
* L-erythro-3-Methylmalyl-CoA => 2-Methylfumaryl-CoA. L-erythro-3-Methylmalyl-CoA <=> 2-Methylfumaryl-CoA + H2O (R05076, EC 4.2.1.148). Catalysed by 2-methylfumaryl-CoA hydratase: KYE46_04220.
* (3S)-Citramalyl-CoA <=> Acetyl-CoA + Pyruvate (R00237, EC 4.1.3.25). Catalysed by malyl-CoA/(S)-citramalyl-CoA lyase: KYE46_00395.
* Acetoacetyl-CoA => Acetyl-CoA. 2 Acetyl-CoA <=> CoA + Acetoacetyl-CoA (R00238, EC 2.3.1.9). Catalysed by acetyl-CoA C-acetyltransferase: KYE46_00285, KYE46_02005, KYE46_02655, KYE46_07525.
* Formate + Tetrahydrofolate => 10-Formyltetrahydrofolate. Tetrahydrofolate + Formate + ATP <=> ADP + Orthophosphate + 10-Formyltetrahydrofolate (R00943, EC 6.3.4.3). Catalysed by formate--tetrahydrofolate ligase: KYE46_15565.
* 10-Formyltetrahydrofolate => 5,10-Methenyltetrahydrofolate. 5,10-Methenyltetrahydrofolate + H2O <=> 10-Formyltetrahydrofolate + H+ (R01655, EC 3.5.4.9). Catalysed by methylenetetrahydrofolate dehydrogenase (NADP+) / methenyltetrahydrofolate cyclohydrolase: folD (KYE46_15555).
* 5,10-Methenyltetrahydrofolate => 5,10-Methylenetetrahydrofolate. 5,10-Methylenetetrahydrofolate + NADP+ <=> 5,10-Methenyltetrahydrofolate + NADPH (R01220, EC 1.5.1.5). Catalysed by methylenetetrahydrofolate dehydrogenase (NADP+) / methenyltetrahydrofolate cyclohydrolase: folD.
* 5,10-Methylenetetrahydrofolate => 5-Methyltetrahydrofolate. 5-Methyltetrahydrofolate + NAD+ <=> 5,10-Methylenetetrahydrofolate + NADH + H+ (R07168, EC 1.5.1.54). Catalysed by methylenetetrahydrofolate reductase (NADH): KYE46_11775, metF (KYE46_15370).
* Acetyl-CoA <=> Acetyl phosphate. Acetyl-CoA + Orthophosphate <=> CoA + Acetyl phosphate (R00230, EC 2.3.1.8). Catalysed by phosphate acetyltransferase: pta (KYE46_08220).
* Acetate => Acetyl-CoA. ATP + Acetate + CoA <=> AMP + Diphosphate + Acetyl-CoA (R00235, EC 6.2.1.1). Catalysed by acetyl-CoA synthetase: KYE46_06200, acs (KYE46_16050).

Name of this pathway: Carbon fixation pathways in prokaryotes - Gymnodinialimonas ceratoperidinii
KEGG pathway gce00720
Class: Metabolism > Energy metabolism

Carbon fixation is an important pathway for autotrophs living in various environments. Plants and cyanobacteria fix CO2 as organic compounds using solar energy mainly by the reductive pentose phosphate cycle (also called Calvin cycle, Calvin-Benson cycle, or Calvin-Benson-Bassham cycle). There are, at least, five additional carbon fixation pathways known to exist in autotrophic bacteria and archaea, which differ in reducing compounds, energy source, and oxygen sensitivity of enzymes. (i) The reductive citric acid cycle (Arnon-Buchanan cycle) is found in microaerophiles and anaerobes, such as green sulfur bacteria. In one complete turn of this cycle, four molecules of CO2 are fixed by the enzymes that are sensitive to oxygen, resulting in the production of one molecule of oxaloacetate, which is itself an intermediate of the cycle. (ii) The reductive acetyl-CoA pathway (Wood-Ljungdahl pathway) is found in strictly anaerobic bacteria and archaea (Proteobacteria, Planctomycetes, Spirochaetes, and Euryarchaeota), some of which are methane-forming. A bifunctional enzyme, carbon monoxide dehydrogenase/acetyl-CoA synthase, catalyzes the reactions from CO2 to CO and from CO2 to a methyl group, and then to generate acetyl-CoA. (iii) The 3-hydroxypropionate bicycle is found in some green non-sulphur bacteria of the family Chloroflexaceae. In one complete turn of this bicycle, three molecules of bicarbonate are converted into one molecule of pyruvate. In addition, this bicycle provides the secondary benefit of useful intermediates for biosynthesis: acetyl-CoA, glyoxylate, and succinyl-CoA. (iv) The hydroxypropionate-hydroxybutyrate cycle is found in aerobic Crenarchaeota, Acidianus, Metallosphaera, and Sulfolobales. Some of the intermediates and the carboxylation reactions are the same as in the 3-hydroxypropionate bicycle. One complete turn of this cycle generates two molecules of acetyl-CoA, one of which is reutilized in the the cycle and the other is removed for cell material biosynthesis. (v) The dicarboxylate-hydroxybutyrate cycle was named after its intermediates: succinate (a kind of dicarboxylate) and hydroxybutyrate. This cycle has been found only in Ignicoccus hospitals, a strictly anaerobic hyperthermophilic archaea. Recent genome study suggests that this cycle may exist in Desulfurococcales (to which Ignicoccus belongs) and Thermoproteales (a taxon close to the origin of archaea). The first half of the cycle, from acetyl-CoA to succinate-CoA, corresponds to the reductive citric acid cycle and the latter half of the cycle, from succinate-CoA to two molecules of acetyl-CoA, corresponds to the hydroxypropionate-hydroxybutyrate cycle.
